One subsystem of Path2Models BMID000000141339, a genome-scale metabolic model of Anolis carolinensis: 8 reactions and 6 genes.
The model assigns no subsystems; reactions are grouped by the KEGG pathway of their KEGG reaction, so a group may be only a fragment of its pathway. Arrows are two-way because the pipeline did not curate directions.

1. L-Phenylalanine:2-oxoglutarate aminotransferase, EC 2.6.1.1, 2.6.1.24, 2.6.1.42, 2.6.1.5, 2.6.1.57, 2.6.1.58, 2.6.1.60, 2.6.1.7, 2.6.1.9
   2-oxoglutarate + L-phenylalanine ⇌ keto-phenylpyruvate + L-glutamate  (intracellular)
   Genes: tat or got1 or got2 or LOC100563852 or LOC100566795

2. L-tyrosine:2-oxoglutarate aminotransferase, EC 2.6.1.1, 2.6.1.5, 2.6.1.57, 2.6.1.9
   2-oxoglutarate + L-tyrosine zwitterion ⇌ 3-(4-hydroxyphenyl)pyruvate + L-glutamate  (intracellular)
   Genes: tat or got1 or got2 or LOC100563852 or LOC100566795

3. L-Tyrosine:oxygen oxidoreductase (deaminating), EC 1.4.3.2
   H(+) + H2O + dioxygen + L-tyrosine zwitterion ⇌ H(+) + NH4(+) + 3-(4-hydroxyphenyl)pyruvate + hydrogen peroxide  (intracellular)
   Genes: LOC100563852 or LOC100566795 or got1 or tat or got2

4. L-tyrosine:pyruvate aminotransferase, EC 2.6.1.58
   pyruvate + L-tyrosine zwitterion ⇌ 3-(4-hydroxyphenyl)pyruvate + L-alanine zwitterion  (intracellular)
   Genes: got1 or tat or got2 or LOC100563852 or LOC100566795

5. L-phenylalanine:pyruvate aminotransferase, EC 2.6.1.58
   pyruvate + L-phenylalanine ⇌ keto-phenylpyruvate + L-alanine zwitterion  (intracellular)
   Genes: got1 or tat or got2 or LOC100563852 or LOC100566795

6. L-Phenylalanine:oxygen oxidoreductase (deaminating), EC 1.4.3.2
   H2O + dioxygen + L-phenylalanine ⇌ NH4(+) + keto-phenylpyruvate + hydrogen peroxide  (intracellular)
   Genes: LOC100563852 or LOC100566795 or got1 or tat or got2

7. L-phenylalanine:NAD+ oxidoreductase (deaminating), EC 1.4.1.20, 1.4.1.9
   H2O + NAD(+) + L-phenylalanine ⇌ H(+) + NADH(2-) + NH4(+) + keto-phenylpyruvate  (intracellular)
   Genes: got1 or tat or got2 or LOC100563852 or LOC100566795

8. L-Phenylalanine,tetrahydrobiopterin:oxygen oxidoreductase (4-hydroxylating), EC 1.14.16.1
   5,6,7,8-tetrahydrobiopterin + dioxygen + L-phenylalanine ⇌ H2O + D-erythro-7,8-dihydrobiopterin + L-tyrosine zwitterion  (intracellular)
   Genes: pah

Genes: tat, got1, got2, LOC100563852, LOC100566795, pah

Subsystem: Phenylalanine, tyrosine and tryptophan biosynthesis